Starch and sucrose metabolism in unclassified Lachnospiraceae (metagenomic species pangenome msp_0758)
Subsystem of Gut microbiome atlas model msp_0758, a genome-scale metabolic model of unclassified Lachnospiraceae (metagenomic species pangenome msp_0758). It holds 9 reactions.
The model file names no subsystems; reactions are grouped by the subsystem or pathway that their identifiers have in BiGG, VMH, KEGG or MetaCyc, so a group may be only a fragment of its pathway.

- beta-D-Glucose 1-phosphate <=> beta-D-Glucose 6-phosphate in the cytosol. beta-D-Glucose 1-phosphate 1,6-phosphomutase (EC 5.4.2.6), no gene assigned.
- Phosphate + H+ + Starch <=> Glucose-1-phosphate + Amylose in the cytosol. 1,4-alpha-D-Glucan:orthophosphate alpha-D-glucosyltransferase (EC 2.4.1.1), no gene assigned.
- ATP + Glucose-1-phosphate <=> PPi + ADPglucose in the cytosol. ATP:alpha-D-glucose-1-phosphate adenyltransferase (EC 2.7.7.27), no gene assigned.
- H2O + Cyclomaltodextrin => Maltodextrin in the cytosol. Cyclomaltodextrin dextrin-hydrolase (decyclizing) (EC 3.2.1.54), no gene assigned.
- Starch => 4 D-Glucose + Maltose in the cytosol. 1,4-alpha-D-Glucan maltohydrolase (EC 3.2.1.2), no gene assigned.
- Maltose + Amylotriose <=> D-Glucose + Maltotetraose in the cytosol. Amylomaltase (maltotriose) (EC 2.4.1.25), no gene assigned.
- Maltose + Maltotetraose <=> D-Glucose + Maltopentaose in the cytosol. Amylomaltase (maltotetraose) (EC 2.4.1.25), no gene assigned.
- Maltose + Maltopentaose <=> D-Glucose + Maltohexaose in the cytosol. Amylomaltase (maltopentaose) (EC 2.4.1.25), no gene assigned.
- H2O + Maltose => 2 D-Glucose in the cytosol. alpha-D-Glucoside glucohydrolase (EC 3.2.1.20), no gene assigned.